A KEGG organism pathway
Organism: Pseudorhodobacter turbinis (Prokaryotes > Bacteria > Alphaproteobacteria > Pseudorhodobacter)
Genes are placed on KEGG's reference pathway by orthology. The organism may not use every step.

## Reactions
- L-Methionine => S-Adenosyl-L-methionine. Orthophosphate + Diphosphate + S-Adenosyl-L-methionine <=> ATP + L-Methionine + H2O (R00177, EC 2.5.1.6). Catalysed by S-adenosylmethionine synthetase: EOK75_09975.
- 3-Dehydroshikimate => 3,5-Dehydroshikimate. 3-Dehydroshikimate + NADP+ <=> 3,5-Dehydroshikimate + NADPH + H+ (R12885, EC 1.1.1.25). Catalysed by shikimate dehydrogenase: EOK75_08565.

Name of this pathway: Biosynthesis of various plant secondary metabolites - Pseudorhodobacter turbinis
KEGG pathway pseb00999
Class: Metabolism > Biosynthesis of other secondary metabolites
